Glutathione biosynthesis in Papio anubis

Class: Sulfur metabolism. Proteins placed by automatic annotation (unreviewed entries).

Sub-pathway: glutathione from L-cysteine and L-glutamate
Step 1 of 2: glutamate--cysteine ligase (EC 6.3.2.2). Genes: ENSPANG00000016920.3 (A0A2I3M9P2)
  L-cysteine + L-glutamate + ATP = gamma-L-glutamyl-L-cysteine + ADP + phosphate + H(+) [RHEA:13285]
Step 2 of 2: glutathione synthase (EC 6.3.2.3). Genes: ENSPANG00000023257.3 (A0A096NUR3)
  gamma-L-glutamyl-L-cysteine + glycine + ATP = glutathione + ADP + phosphate + H(+) [RHEA:13557]

Not placed at a step:
Other members. Genes: ENSPANG00000018022.3 (A0A096MPX6)
